A KEGG organism pathway
Organism: Mycolicibacterium diernhoferi (Prokaryotes > Bacteria > Actinomycetota > Mycolicibacterium)
The steps and any description are KEGG's general ones. This genome's genes are matched to them by orthology.

Reactions
  Sulfatide => Galactosylceramide. Sulfatide + H2O <=> Galactosylceramide + Sulfate (R04856, EC 3.1.6.1). Catalysed by arylsulfatase: K0O62_22410.
  Lactosylceramide => Glucosylceramide. Lactosylceramide + H2O <=> Glucosylceramide + D-Galactose (R03355, EC 3.2.1.23). Catalysed by beta-galactosidase: K0O62_24270.

This pathway is Sphingolipid metabolism - Mycolicibacterium diernhoferi.
KEGG pathway mdf00600
Class: Metabolism > Lipid metabolism
